# Cellular respiration > tricarboxylic acid cycle > succinate dehydrogenase complex > components > flavoprotein component SDH1

Organism: Cucumis sativus L.
Source: MapMan bin assignment (PLAZA 5.0)

Genes assigned to this bin (1):
- CsaV3_4G005080

Identifier: 2.3.6.1.1
Parent bin: Cellular respiration > tricarboxylic acid cycle > succinate dehydrogenase complex > components
